FMN biosynthesis in Gimesia algae

Class: Cofactor biosynthesis. Proteins placed by automatic annotation (unreviewed entries).

Sub-pathway: FMN from riboflavin (ATP route)
Step 1 of 1: riboflavin kinase (EC 2.7.1.26); FAD synthase (EC 2.7.7.2). Genes: ribF (Pan161_10830, A0A517V8W7)
  riboflavin + ATP = FMN + ADP + H(+) [RHEA:14357]
  FMN + ATP + H(+) = FAD + diphosphate [RHEA:17237]
